Pathway: Vancomycin resistance - Aerococcus urinaeequi
KEGG pathway aui01502
Organism: Aerococcus urinaeequi (Prokaryotes > Bacteria > Bacilli > Aerococcus)
The steps and any description are KEGG's general ones. This genome's genes are matched to them by orthology.
Class: Human Diseases > Drug resistance: antimicrobial

[Genes]
- APT62_08590: D-alanine--D-alanine ligase [K01921; EC 6.3.2.4]
- APT62_02490: alanine racemase [K01775; EC 5.1.1.1]
- APT62_08585: UDP-N-acetylmuramoyl-tripeptide--D-alanyl-D-alanine ligase [K01929; EC 6.3.2.10]
- APT62_06705: phospho-N-acetylmuramoyl-pentapeptide-transferase [K01000; EC 2.7.8.13]
- APT62_06695: UDP-N-acetylglucosamine--N-acetylmuramyl-(pentapeptide) pyrophosphoryl-undecaprenol N-acetylglucosamine transferase [K02563; EC 2.4.1.227]
- APT62_02415: D-alanyl-D-alanine carboxypeptidase [K07260; EC 3.4.17.14]
